Organism: Rhodobacter maris. Proteins placed by automatic annotation (unreviewed entries).

Sub-pathway: pyridoxine 5'-phosphate from D-erythrose 4-phosphate
Step 4 of 5: 4-hydroxythreonine-4-phosphate dehydrogenase (EC 1.1.1.262). Genes: pdxA (SAMN05877831_102213, A0A285RYN0)
  4-(phosphooxy)-L-threonine + NAD(+) = 3-amino-2-oxopropyl phosphate + CO2 + NADH [RHEA:32275]
Step 5 of 5: pyridoxine 5'-phosphate synthase (EC 2.6.99.2). Genes: pdxJ (SAMN05877831_101717, A0A285RMM9)
  3-amino-2-oxopropyl phosphate + 1-deoxy-D-xylulose 5-phosphate = pyridoxine 5'-phosphate + phosphate + 2 H2O + H(+) [RHEA:15265]

Pathway: pyridoxine 5'-phosphate biosynthesis (cofactor biosynthesis) in Rhodobacter maris.
